A KEGG organism pathway
Organism: Streptomyces peucetius subsp. caesius (Prokaryotes > Bacteria > Actinomycetota > Streptomyces)
Derived from the reference map by orthology, which does not show that the pathway is active here.

## Reactions
* Phosphoenolpyruvate <=> 3-Phosphonopyruvate (R00661, EC 5.4.2.9). Catalysed by phosphoenolpyruvate phosphomutase: CGZ69_10215.
* Demethylphosphinothricin => N-Acetyldemethylphosphinothricin. Demethylphosphinothricin + Acetyl-CoA <=> N-Acetyldemethylphosphinothricin + CoA (R08871, EC 2.3.1.183). Catalysed by phosphinothricin acetyltransferase: CGZ69_14775.
* L-Phosphinothricin => N-Acetylphosphinothricin. Acetyl-CoA + L-Phosphinothricin <=> CoA + N-Acetylphosphinothricin (R08938, EC 2.3.1.183). Catalysed by phosphinothricin acetyltransferase: CGZ69_14775.

This pathway is Phosphonate and phosphinate metabolism - Streptomyces peucetius subsp. caesius.
KEGG pathway speu00440
Class: Metabolism > Metabolism of other amino acids

Natural products containing carbon-phosphorous bonds, so-called C-P compounds, are derivatives of phosphonate and phosphinate with substitution of alkyl group for hydrogen of phosphorus-hydrogen bonds. C-P compounds have been found in many organisms, but only protists and bacteria, mostly Actinobacteria, have biosynthetic capacity. A common reaction in the biosynthetic pathway is C-P bond forming reaction from phosphoenolpyruvate (PEP) to phosphonopyruvate (PnPy) catalyzed by PEP phosphomutase. 2-Aminoethylphosphonate (AEP) is the most abundant C-P compound in the natural world. AEP derivatives include phosphonoprotein, phosphonoglycan, and phosphonolipid. Other known C-P compounds are bioactive substances used in medicine (antibiotics) and agriculture (herbicide) such as fosfomycin, FR-33289, rhizocticin, and bialaphos.
